Selenocysteinyl-tRNA(Sec) biosynthesis in Acinetobacter genomosp. 33YU

Class: Aminoacyl-tRNA biosynthesis. Proteins placed by automatic annotation (unreviewed entries).

Sub-pathway: L-seryl-tRNA(Sec) from L-serine and tRNA(Sec)
Step 1 of 1: serine--tRNA ligase (EC 6.1.1.11). Genes: serS (AC058_04060, A0A1V2V0L2)
  tRNA(Ser) + L-serine + ATP = L-seryl-tRNA(Ser) + AMP + diphosphate + H(+) [RHEA:12292]
  tRNA(Sec) + L-serine + ATP = L-seryl-tRNA(Sec) + AMP + diphosphate + H(+) [RHEA:42580]
